Organism: Oryza sativa Japonica Group
Source: PlantRegMap
Method: promoter motif matches that lie in conserved elements or pass the FunTFBS conservation filter

Targets with a functional binding site (FunTFBS) (12):
LOC_Os01g35310, LOC_Os01g60230, LOC_Os01g71840, LOC_Os02g01720, LOC_Os02g57240, LOC_Os04g19040, LOC_Os04g58850, LOC_Os05g28510, LOC_Os06g43210, LOC_Os07g37210, LOC_Os09g28440, LOC_Os12g18280

Targets with a motif in a conserved element (62):
LOC_Os02g52160, LOC_Os04g37430, LOC_Os05g44060, LOC_Os03g49524, LOC_Os07g02960, LOC_Os09g27820, LOC_Os09g34940, LOC_Os07g37240, LOC_Os01g35840, LOC_Os02g17880, LOC_Os05g41760, LOC_Os05g27090, LOC_Os09g28410, LOC_Os01g58500, LOC_Os06g09860, LOC_Os11g16910, LOC_Os09g19830, LOC_Os03g26490, LOC_Os03g55320, LOC_Os02g44530, LOC_Os02g46290, LOC_Os05g31160, LOC_Os05g37720, LOC_Os05g14130, LOC_Os05g02780,
LOC_Os01g50100, LOC_Os01g51190, LOC_Os10g22980, LOC_Os02g41780, LOC_Os04g17010, LOC_Os11g03400, LOC_Os09g20400, LOC_Os02g50570, LOC_Os08g05340, LOC_Os03g58110, LOC_Os07g37400, LOC_Os12g03090, LOC_Os01g15100, LOC_Os07g35620, LOC_Os07g04040, LOC_Os04g56500, LOC_Os02g21890, LOC_Os06g38115, LOC_Os02g44200, LOC_Os01g66000, LOC_Os11g05640, LOC_Os08g36920, LOC_Os05g11700, LOC_Os03g64280, LOC_Os05g13650,
LOC_Os05g04490, LOC_Os06g38960, LOC_Os10g32670, LOC_Os12g07900, LOC_Os11g35090, LOC_Os05g48340, LOC_Os08g34240, LOC_Os10g07300, LOC_Os02g56200, LOC_Os08g34580, LOC_Os05g05470, LOC_Os01g58510

Regulon: LOC_Os07g30774 targets
Family: CAMTA
